Organism: Cicer arietinum. Proteins placed by automatic annotation (unreviewed entries).

Sub-pathway: acetoacetate from (S)-3-hydroxy-3-methylglutaryl-CoA
Step 1 of 1: hydroxymethylglutaryl-CoA lyase (EC 4.1.3.4). Genes: LOC101499028 (A0A1S2XTH9), LOC101490120 (A0A1S2YW13), LOC101498562 (A0A1S3DYL2)
  (3S)-3-hydroxy-3-methylglutaryl-CoA = acetoacetate + acetyl-CoA [RHEA:24404]

Pathway: (S)-3-hydroxy-3-methylglutaryl-CoA degradation (metabolic intermediate metabolism) in Cicer arietinum.
